A KEGG organism pathway
Organism: Silicimonas algicola (Prokaryotes > Bacteria > Alphaproteobacteria > Silicimonas)
Genes are placed on KEGG's reference pathway by orthology. The organism may not use every step.

Reactions:
* Phosphatidate => CDP-diacylglycerol. CTP + Phosphatidate <=> Diphosphate + CDP-diacylglycerol (R01799, EC 2.7.7.41). Catalysed by phosphatidate cytidylyltransferase: EF888_05775, EF888_10600.
* sn-Glycerol 3-phosphate <=> Glycerone phosphate. sn-Glycerol 3-phosphate + NAD+ <=> Glycerone phosphate + NADH + H+ (R00842, EC 1.1.1.94). Catalysed by glycerol-3-phosphate dehydrogenase (NAD(P)+): EF888_21400.
* 1-Acyl-sn-glycerol 3-phosphate => Phosphatidate. Phosphatidate + CoA <=> 1-Acyl-sn-glycerol 3-phosphate + Acyl-CoA (R02241, EC 2.3.1.51). Catalysed by 1-acyl-sn-glycerol-3-phosphate acyltransferase: EF888_18970.
* sn-Glycerol 3-phosphate <=> Glycerone phosphate. sn-Glycerol 3-phosphate + NADP+ <=> Glycerone phosphate + NADPH + H+ (R00844, EC 1.1.1.94). Catalysed by glycerol-3-phosphate dehydrogenase (NAD(P)+): EF888_21400.
* sn-Glycerol 3-phosphate <=> Glycerone phosphate. sn-Glycerol 3-phosphate + FAD <=> Glycerone phosphate + FADH2 (R00848, EC 1.1.5.3). Catalysed by glycerol-3-phosphate dehydrogenase: EF888_05005, EF888_08025.
* sn-Glycerol 3-phosphate => 1-Acyl-sn-glycerol 3-phosphate. Acyl phosphate + sn-Glycerol 3-phosphate <=> 1-Acyl-sn-glycerol 3-phosphate + Orthophosphate (R12241, EC 2.3.1.275). Catalysed by acyl phosphate:glycerol-3-phosphate acyltransferase: plsY (EF888_20515).
* CDP-diacylglycerol => Phosphatidylglycerophosphate. CDP-diacylglycerol + sn-Glycerol 3-phosphate <=> CMP + Phosphatidylglycerophosphate (R01801, EC 2.7.8.5). Catalysed by CDP-diacylglycerol---glycerol-3-phosphate 3-phosphatidyltransferase: pgsA (EF888_02490).
* CDP-diacylglycerol => Phosphatidylcholine. CDP-diacylglycerol + Choline <=> CMP + Phosphatidylcholine (R05794, EC 2.7.8.24). Catalysed by phosphatidylcholine synthase: EF888_01915.

Other genes on the map:
* EF888_02385: alpha/beta hydrolase [K01048; EC 3.1.1.5]

Name of this pathway: Glycerophospholipid metabolism - Silicimonas algicola
KEGG pathway salo00564
Class: Metabolism > Lipid metabolism
